Organism: Lotus japonicus
Source: MapMan bin assignment (MapMan store resource 543)

Genes assigned to this bin (2):
- lotjagi6g1v0223000
- lotjagi3g1v0412300

MapMan bin: RNA processing > pre-RNA splicing > U2-type-intron-specific major spliceosome > U6-associated LSm accessory ribonucleoprotein complex > component LSm1
Identifier: 16.1.1.7.1
Parent bin: RNA processing > pre-RNA splicing > U2-type-intron-specific major spliceosome > U6-associated LSm accessory ribonucleoprotein complex
